Organism: Azohydromonas caseinilytica. Proteins placed by automatic annotation (unreviewed entries).

Member: lipid IVA 3-deoxy-D-manno-octulosonic acid transferase (EC 2.4.99.12). Genes: HHL10_04260 (A0A848F3G2)
  lipid IVA (E. coli) + CMP-3-deoxy-beta-D-manno-octulosonate = alpha-Kdo-(2->6)-lipid IVA (E. coli) + CMP + H(+) [RHEA:28066]

Pathway: LPS core biosynthesis (bacterial outer membrane biogenesis) in Azohydromonas caseinilytica.
